Glycosphingolipid biosynthesis - ganglio series - Neophocaena asiaeorientalis asiaeorientalis (Yangtze finless porpoise)
KEGG pathway nasi00604
Organism: Neophocaena asiaeorientalis asiaeorientalis (Yangtze finless porpoise) (Eukaryotes > Animals > Mammals > Artiodactyla)
Derived from the reference map by orthology, which does not show that the pathway is active here.
Class: Metabolism > Glycan biosynthesis and metabolism

[Glycosphingolipid biosynthesis, ganglio series, LacCer => GT3 (module M00069, complete in this genome)]
(1) Lactosylceramide => GM3. CMP-N-acetylneuraminate + Lactosylceramide <=> CMP + GM3 (R05937, EC 2.4.3.9). Catalysed by lactosylceramide alpha-2,3-sialyltransferase (sialyltransferase 9): ST3GAL5 (112398883).
(2) GM3 => GD3. CMP-N-acetylneuraminate + GM3 <=> CMP + GD3 (R05940, EC 2.4.3.8). Catalysed by alpha-N-acetylneuraminate alpha-2,8-sialyltransferase (sialyltransferase 8A): ST8SIA1 (112391788).
(3) GD3 => GT3. CMP-N-acetylneuraminate + GD3 <=> CMP + GT3 (R05947, EC 2.4.3.8). Catalysed by alpha-N-acetyl-neuraminate alpha-2,8-sialyltransferase (sialyltransferase 8E): ST8SIA5 (112392830); alpha-N-acetylneuraminate alpha-2,8-sialyltransferase (sialyltransferase 8A): ST8SIA1.

[Further reactions]
* Lactosylceramide => GA2. UDP-N-acetyl-D-galactosamine + Lactosylceramide <=> UDP + GA2 (R05938, EC 2.4.1.92). Catalysed by (N-Acetylneuraminyl)-galactosylglucosylceramide N-acetylgalactosaminyltransferase: B4GALNT1 (112394238).
* GA2 => Asialo-GM1. UDP-D-galactose + GA2 <=> UDP + Asialo-GM1 (R05956, EC 2.4.1.62). Catalysed by ganglioside galactosyltransferase: B3GALT4 (112413983).
* Asialo-GM1 => GM1b. CMP-N-acetylneuraminate + Asialo-GM1 <=> CMP + GM1b (R05957, EC 2.4.3.2). Catalysed by beta-galactoside alpha-2,3-sialyltransferase (sialyltransferase 4A): ST3GAL1 (112396999); beta-galactoside alpha-2,3-sialyltransferase (sialyltransferase 4B): 112393356.
* GM1b => GD1c. CMP-N-acetylneuraminate + GM1b <=> CMP + GD1c (R05958). Catalysed by alpha-N-acetyl-neuraminate alpha-2,8-sialyltransferase (sialyltransferase 8E): ST8SIA5.
* GM1b => GD1a. CMP-N-acetylneuraminate + GM1b <=> CMP + GD1a (R05959, EC 2.4.3.7). Catalysed by N-acetylgalactosaminide alpha-2,6-sialyltransferase (sialyltransferase 7C): ST6GALNAC3 (112392796); N-acetylgalactosaminide alpha-2,6-sialyltransferase (sialyltransferase 7D): ST6GALNAC4 (112411357); N-acetylgalactosaminide alpha-2,6-sialyltransferase (sialyltransferase 7E): ST6GALNAC5 (112392804); N-acetylgalactosaminide alpha-2,6-sialyltransferase (sialyltransferase 7F): ST6GALNAC6 (112411523).
* GM3 => GM2. UDP-N-acetyl-D-galactosamine + GM3 <=> UDP + GM2 (R05939, EC 2.4.1.92). Catalysed by (N-Acetylneuraminyl)-galactosylglucosylceramide N-acetylgalactosaminyltransferase: B4GALNT1.
* GM2 => GM1. UDP-D-galactose + GM2 <=> UDP + GM1 (R05941, EC 2.4.1.62). Catalysed by ganglioside galactosyltransferase: B3GALT4.
* GM1 => GD1a. CMP-N-acetylneuraminate + GM1 <=> CMP + GD1a (R05942, EC 2.4.3.2). Catalysed by beta-galactoside alpha-2,3-sialyltransferase (sialyltransferase 4A): ST3GAL1; beta-galactoside alpha-2,3-sialyltransferase (sialyltransferase 4B): 112393356.
* GD1a => GT1a. CMP-N-acetylneuraminate + GD1a <=> CMP + GT1a (R05943, EC 2.4.3.-). Catalysed by alpha-N-acetyl-neuraminate alpha-2,8-sialyltransferase (sialyltransferase 8E): ST8SIA5.
* GD1a => GT1aalpha. CMP-N-acetylneuraminate + GD1a <=> CMP + GT1aalpha (R05945). Catalysed by N-acetylgalactosaminide alpha-2,6-sialyltransferase (sialyltransferase 7F): ST6GALNAC6.
* GM1 => GM2. GM1 + H2O <=> GM2 + D-Galactose (R06010, EC 3.2.1.23). Catalysed by beta-galactosidase: GLB1 (112398741).
* GM2 => GM3. GM2 + H2O <=> GM3 + N-Acetyl-D-galactosamine (R06004, EC 3.2.1.52). Catalysed by hexosaminidase: HEXB (112391410), HEXA (112410928).
* GD3 => GD2. UDP-N-acetyl-D-galactosamine + GD3 <=> UDP + GD2 (R05946, EC 2.4.1.92). Catalysed by (N-Acetylneuraminyl)-galactosylglucosylceramide N-acetylgalactosaminyltransferase: B4GALNT1.
* GD2 => GD1b. UDP-D-galactose + GD2 <=> UDP + GD1b (R05948, EC 2.4.1.62). Catalysed by ganglioside galactosyltransferase: B3GALT4.
* GD1b => GT1b. CMP-N-acetylneuraminate + GD1b <=> CMP + GT1b (R05949, EC 2.4.3.2). Catalysed by beta-galactoside alpha-2,3-sialyltransferase (sialyltransferase 4A): ST3GAL1; beta-galactoside alpha-2,3-sialyltransferase (sialyltransferase 4B): 112393356.
* GT1b => GQ1b. CMP-N-acetylneuraminate + GT1b <=> CMP + GQ1b (R05950, EC 2.4.99.-). Catalysed by alpha-N-acetyl-neuraminate alpha-2,8-sialyltransferase (sialyltransferase 8E): ST8SIA5.
* GT1b => GQ1balpha. CMP-N-acetylneuraminate + GT1b <=> CMP + GQ1balpha (R05951). Catalysed by N-acetylgalactosaminide alpha-2,6-sialyltransferase (sialyltransferase 7F): ST6GALNAC6.
* GT3 => GT2. UDP-N-acetyl-D-galactosamine + GT3 <=> UDP + GT2 (R05952, EC 2.4.1.92). Catalysed by (N-Acetylneuraminyl)-galactosylglucosylceramide N-acetylgalactosaminyltransferase: B4GALNT1.
* GT2 => GT1c. UDP-D-galactose + GT2 <=> UDP + GT1c (R05953, EC 2.4.1.62). Catalysed by ganglioside galactosyltransferase: B3GALT4.

[Other genes on the map]
* SLC33A1 (112397113): MFS transporter, PAT family, solute carrier family 33 (acetyl-CoA transportor), member 1 [K03372; EC 2.3.1.-]

[Modules complete in this genome]
* Glycosphingolipid biosynthesis, ganglio series, LacCer => GT3 (M00069)
